A KEGG organism pathway
Organism: Trichophyton benhamiae (Eukaryotes > Fungi > Ascomycetes > Eurotiomycetes)
Derived from the reference map by orthology, which does not show that the pathway is active here.

Reaction sequence 1:
1) L-Glutamate => N-Acetyl-L-glutamate. Acetyl-CoA + L-Glutamate <=> CoA + N-Acetyl-L-glutamate (R00259, EC 2.3.1.1). Catalysed by amino-acid N-acetyltransferase: ARB_01129; glutamate N-acetyltransferase / amino-acid N-acetyltransferase: ARB_06747.
2) N-Acetyl-L-glutamate => N-Acetyl-L-glutamate 5-phosphate. ATP + N-Acetyl-L-glutamate <=> ADP + N-Acetyl-L-glutamate 5-phosphate (R02649, EC 2.7.2.8). Catalysed by N-acetyl-gamma-glutamyl-phosphate reductase / acetylglutamate kinase: ARB_07651.
3) N-Acetyl-L-glutamate 5-phosphate => N-Acetyl-L-glutamate 5-semialdehyde. N-Acetyl-L-glutamate 5-semialdehyde + Orthophosphate + NADP+ <=> N-Acetyl-L-glutamate 5-phosphate + NADPH + H+ (R03443, EC 1.2.1.38). Catalysed by N-acetyl-gamma-glutamyl-phosphate reductase / acetylglutamate kinase: ARB_07651.
4) N-Acetyl-L-glutamate 5-semialdehyde => N-Acetylornithine. N-Acetylornithine + 2-Oxoglutarate <=> N-Acetyl-L-glutamate 5-semialdehyde + L-Glutamate (R02283, EC 2.6.1.11). Catalysed by acetylornithine aminotransferase: ARB_04872.
5) N-Acetylornithine => L-Ornithine. N-Acetylornithine + H2O <=> Acetate + L-Ornithine (R00669, EC 3.5.1.16). Catalysed by acetylornithine deacetylase: ARB_01041. Alternatively: N-Acetylornithine + L-Glutamate <=> L-Ornithine + N-Acetyl-L-glutamate (R02282, EC 2.3.1.35). Catalysed by glutamate N-acetyltransferase / amino-acid N-acetyltransferase: ARB_06747.

Reaction sequence 2:
1) Carbamoyl phosphate + L-Ornithine => L-Citrulline. Carbamoyl phosphate + L-Ornithine <=> Orthophosphate + L-Citrulline (R01398, EC 2.1.3.3). Catalysed by ornithine carbamoyltransferase: ARB_01597.
2) L-Citrulline + L-Aspartate => N-(L-Arginino)succinate. ATP + L-Citrulline + L-Aspartate <=> AMP + Diphosphate + N-(L-Arginino)succinate (R01954, EC 6.3.4.5). Catalysed by argininosuccinate synthase: ARB_07735.
3) N-(L-Arginino)succinate => L-Arginine + Fumarate. N-(L-Arginino)succinate <=> Fumarate + L-Arginine (R01086, EC 4.3.2.1). Catalysed by argininosuccinate lyase: ARB_01384.

Further reactions:
N-Acetyl-L-citrulline => L-Citrulline. N-Acetyl-L-citrulline + H2O <=> Acetate + L-Citrulline (R09107, EC 3.5.1.16). Catalysed by acetylornithine deacetylase: ARB_01041.
Ammonia => L-Glutamine. ATP + L-Glutamate + Ammonia <=> ADP + Orthophosphate + L-Glutamine (R00253, EC 6.3.1.2). Catalysed by glutamine synthetase: ARB_07657, ARB_07766.
L-Arginine => L-Ornithine + Urea. L-Arginine + H2O <=> L-Ornithine + Urea (R00551, EC 3.5.3.1). Catalysed by arginase: ARB_02915.
L-Glutamate <=> Ammonia. L-Glutamate + NAD+ + H2O <=> 2-Oxoglutarate + Ammonia + NADH + H+ (R00243, EC 1.4.1.2). Catalysed by glutamate dehydrogenase: ARB_05093.
L-Glutamate <=> Ammonia. L-Glutamate + NADP+ + H2O <=> 2-Oxoglutarate + Ammonia + NADPH + H+ (R00248, EC 1.4.1.4). Catalysed by glutamate dehydrogenase (NADP+): ARB_02702.
Urea => Ammonia + HCO3-. Urea + 2 H2O <=> HCO3- + 2 Ammonia (R13420, EC 3.5.1.5). Catalysed by urease: ARB_06162.
2-Oxoglutarate => L-Glutamate. L-Alanine + 2-Oxoglutarate <=> Pyruvate + L-Glutamate (R00258, EC 2.6.1.2). Catalysed by alanine transaminase: ARB_02969.
2-Oxoglutarate => L-Glutamate. L-Aspartate + 2-Oxoglutarate <=> Oxaloacetate + L-Glutamate (R00355, EC 2.6.1.1). Catalysed by aspartate aminotransferase, cytoplasmic: ARB_05138, ARB_04957; aspartate aminotransferase, mitochondrial: ARB_03740.

This pathway is Arginine biosynthesis - Trichophyton benhamiae.
KEGG pathway abe00220
Class: Metabolism > Amino acid metabolism

Modules complete in this genome:
Ornithine biosynthesis, glutamate => ornithine (M00028)
Arginine biosynthesis, ornithine => arginine (M00844)
